Regulation of actin cytoskeleton - Podarcis muralis (common wall lizard)
KEGG pathway pmua04810
Organism: Podarcis muralis (common wall lizard) (Eukaryotes > Animals > Reptiles > Squamata)
Projected from a reference pathway through KEGG orthologs, so not all of it need apply to this organism.
Class: Cellular Processes > Cell motility

Interactions and regulation (reference wiring, genes placed by orthology):
* Key: -> activation, -| inhibition, => induced expression, =| repressed expression, --- binding, -+- dissociation, ..> indirect effect, -/- lost interaction, ... state change.
* 1-Acyl-sn-glycerol 3-phosphate -> LPAR1 group (LPAR1, LPAR2, LPAR4, LPAR5, 114585716 [LPAR1], 114599968 [LPAR4])
* LPAR1 group -> GNA12/GNA13
* GNA12/GNA13 -> ARHGEF1/ARHGEF12
* ARHGEF1/ARHGEF12 -> RHOA/114587551 [RHOA]
* RHOA/114587551 [RHOA] -> ROCK1/ROCK2; DIAPH1/DIAPH2
* RHOA/114587551 [RHOA] -| RAC1/RAC2/RAC3
* RAC1/RAC2/RAC3 -> IQGAP1/IQGAP3/IQGAP2; BAIAP2/114581834 [BAIAP2]; PAK1 group (PAK1, PAK2, PAK3, PAK4, PAK5, PAK6)
* RAC1/RAC2/RAC3 -| the complex of ABI2 + NCKAP1/NCKAP1L + CYFIP2/CYFIP1
* PAK1 group phosphorylates ARHGEF6/ARHGEF7 and LIMK1/LIMK2
* PAK1 group -| MYLK2 group (MYLK2, MYLK4, MYLK3, MYLK) (phosphorylation)
* ARHGEF6/ARHGEF7 -> GIT1; RAC1/RAC2/RAC3
* ARHGEF6/ARHGEF7 -| ARHGEF1/ARHGEF12
* GIT1 -| PXN
* MYLK2 group phosphorylates MYL2 group (MYL2, MYL5, MYL7, MYL9, MYL10, MYL12B, MYL11)
* LIMK1/LIMK2 -| CFL1/CFL2 (phosphorylation)
* the complex of ABI2 + NCKAP1/NCKAP1L + CYFIP2/CYFIP1 -| the complex of WASF1 + BRK1
* the complex of WASF1 + BRK1 -> ACTR2 group (ACTR2, ACTR3, ACTR3B, ARPC1B, ARPC1A, ARPC2, ARPC3, ARPC5L, ARPC5, 114586444 [ACTR2])
* BAIAP2/114581834 [BAIAP2] -> WASF2
* WASF2 -> ACTR2 group
* ROCK1/ROCK2 -> MYL2 group
* ROCK1/ROCK2 phosphorylates SLC9A1, PIP5K1A group (PIP5K1A, PIP5K1C, PIP5K1B, PIP4K2C, PIP4K2A, PIP4K2B, PIKFYVE) and LIMK1/LIMK2
* ROCK1/ROCK2 -| PPP1CB group (PPP1CB, PPP1CA, PPP1CC, PPP1R12B, PPP1R12C, 114594579 [PPP1C]) (phosphorylation)
* PIP5K1A group is linked to VCL and ACTN1/ACTN4 via 1-Phosphatidyl-D-myo-inositol 4,5-bisphosphate/1-Phosphatidyl-1D-myo-inositol 3,4-bisphosphate
* SLC9A1 -> EZR/RDX/MSN
* PPP1CB group -| MYL2 group (dephosphorylation)
* DIAPH1/DIAPH2 -> PFN1 group (PFN1, PFN4, PFN3, PFN2)
* CXCL12 -> CXCR4
* CXCR4 -> GNA12/GNA13
* F2 -> F2R group (F2R, 114606590 [F2R], 114606639 [F2R], 114606839 [F2R])
* F2R group -> GNA12/GNA13
* INS -> INSRR group (INSRR, EGFR, FGFR1, FGFR2, FGFR3, FGFR4, PDGFRA, PDGFRB)
* INSRR group -> SOS2/SOS1
* SOS2/SOS1 -> HRAS group (HRAS, KRAS, NRAS, RRAS, RRAS2, MRAS, 114608097 [KRAS])
* HRAS group -> ARAF group (ARAF, BRAF, RAF1, MOS, 114590303 [MOS]); PIK3CB group (PIK3CB, PIK3CA, PIK3CD, PIK3R2, PIK3R3, PIK3R1, 114581855 [PIK3CA_B_D]); ARHGEF6
* ARAF group phosphorylates MAP2K1/MAP2K2
* MAP2K1/MAP2K2 phosphorylates MAPK3/MAPK1
* MAPK3/MAPK1 -| ROCK1/ROCK2 (phosphorylation)
* ARHGEF6 -> RAC1/RAC2/RAC3
* EGF group (EGF, FGF1, FGF2, FGF7, FGF22, FGF16, FGF18, FGF9, FGF3, FGF4, FGF6, FGF8, FGF5, FGF20, FGF10, FGF19, FGF21, FGF23, PDGFA, PDGFB, PDGFD, PDGFC) -> INSRR group
* FN1 -> ITGA1 group (ITGA1, ITGA2, ITGA2B, ITGA3, ITGA4, ITGA5, ITGA6, ITGA7, ITGA8, ITGA9, ITGA10, ITGA11, ITGAV, ITGAL, ITGAE, ITGB1, ITGB2, ITGB3, ITGB4, ITGB5, ITGB6, ITGB7, ITGB8, 114581610 [ITGAM], 114607514 [ITGB1])
* ITGA1 group -> SRC; the complex of CRK/CRKL/114581979 [CRK] + BCAR1 + PTK2
* SRC phosphorylates ARHGAP35
* ARHGAP35 -| RHOA/114587551 [RHOA]
* the complex of CRK/CRKL/114581979 [CRK] + BCAR1 + PTK2 -> DOCK1
* DOCK1 -> RAC1/RAC2/RAC3
* Acetylcholine -> BDKRB2 group (BDKRB2, CHRM1, CHRM2, CHRM3, CHRM4, CHRM5)
* BDKRB2 group -> GNG12
* GNG12 -> FGD1/FGD3; PAK1 group
* FGD1/FGD3 -> CDC42
* CDC42 -> PAK1 group; IQGAP1/IQGAP3/IQGAP2; DIAPH3; WASL/114590875 [WASL]
* DIAPH3 -> BAIAP2/114581834 [BAIAP2]
* BAIAP2/114581834 [BAIAP2] -> ENAH
* WASL/114590875 [WASL] -> ACTR2 group
* KNG1 -> BDKRB2 group
* C5 group (C5, C7, C8A, C8B, C8G, C9) -> AKT3/AKT2/AKT1
* AKT3/AKT2/AKT1 -> RGCC (phosphorylation)
* RGCC -> RHOA/114587551 [RHOA]
* VAV1 group (VAV1, VAV2, VAV3, TIAM1) is linked to PIK3CB group via Phosphatidylinositol-3,4,5-trisphosphate
* VAV1 group -> RAC1/RAC2/RAC3
* APC2/APC -> SPATA13/ARHGEF4
* SPATA13/ARHGEF4 -> RAC1/RAC2/RAC3
* ACTB group (ACTB, ACTG1, 114604348 [ACTB_G1], 114604489 [ACTB_G1]) --- ACTR2 group
* CYRIA/CYRIB/114601682 [CYRI] -| RAC1/RAC2/RAC3
* ACTB group --- CFL1/CFL2; PFN1 group; TMSB4X
* SSH1/SSH2/SSH3 dephosphorylates CFL1/CFL2
* MYH11 group (MYH11, MYH10, MYH9, 114607974 [MYH9s]) --- ACTB group; MYL2 group
* VCL is linked to PIP5K1A group via 1-Phosphatidyl-D-myo-inositol 4,5-bisphosphate/1-Phosphatidyl-1D-myo-inositol 3,4-bisphosphate
* PIP5K1A group -| GSN/SCIN

Genes:
* PIP5K1A (114586075): phosphatidylinositol 4-phosphate 5-kinase type-1 alpha isoform X1 [K00889; EC 2.7.1.68]
* PIP5K1C (114588245): phosphatidylinositol 4-phosphate 5-kinase type-1 gamma isoform X1 [K00889; EC 2.7.1.68]
* PIP5K1B (114606114): phosphatidylinositol 4-phosphate 5-kinase type-1 beta isoform X1 [K00889; EC 2.7.1.68]
* MYLK2 (114599828): myosin light chain kinase 2, skeletal/cardiac muscle isoform X1 [K00907; EC 2.7.11.18]
* MYLK4 (114600967): myosin light chain kinase family member 4 [K00907; EC 2.7.11.18]
* MYLK3 (114602252): myosin light chain kinase 3 isoform X1 [K00907; EC 2.7.11.18]
* MYLK (114603926): LOW QUALITY PROTEIN: myosin light chain kinase, smooth muscle [K00907; EC 2.7.11.18]
* PIP4K2C (114592941): phosphatidylinositol 5-phosphate 4-kinase type-2 gamma isoform X1 [K00920; EC 2.7.1.149]
* PIP4K2A (114607041): phosphatidylinositol 5-phosphate 4-kinase type-2 alpha isoform X1 [K00920; EC 2.7.1.149]
* PIP4K2B (114608062): phosphatidylinositol 5-phosphate 4-kinase type-2 beta isoform X1 [K00920; EC 2.7.1.149]
* PIKFYVE (114581976): LOW QUALITY PROTEIN: 1-phosphatidylinositol 3-phosphate 5-kinase [K00921; EC 2.7.1.150]
* 114581855: phosphatidylinositol 4,5-bisphosphate 3-kinase catalytic subunit alpha isoform-like isoform X1 [K00922; EC 2.7.1.153]
* PIK3CB (114597773): phosphatidylinositol 4,5-bisphosphate 3-kinase catalytic subunit beta isoform isoform X1 [K00922; EC 2.7.1.153]
* PIK3CA (114598008): phosphatidylinositol 4,5-bisphosphate 3-kinase catalytic subunit alpha isoform isoform X1 [K00922; EC 2.7.1.153]
* PIK3CD (114602471): phosphatidylinositol 4,5-bisphosphate 3-kinase catalytic subunit delta isoform [K00922; EC 2.7.1.153]
* F2 (114595904): prothrombin isoform X1 [K01313; EC 3.4.21.5]
* APC2 (114588347): adenomatous polyposis coli protein 2 isoform X1 [K02085]
* APC (114606736): adenomatous polyposis coli protein [K02085]
* PIK3R2 (114588236): phosphatidylinositol 3-kinase regulatory subunit beta isoform X1 [K02649]
* PIK3R3 (114599062): LOW QUALITY PROTEIN: phosphatidylinositol 3-kinase regulatory subunit gamma-like [K02649]
* PIK3R1 (114606162): phosphatidylinositol 3-kinase regulatory subunit alpha isoform X1 [K02649]
* HRAS (114599845): GTPase HRas isoform X1 [K02833]
* SOS2 (114591118): LOW QUALITY PROTEIN: son of sevenless homolog 2 [K03099]
* SOS1 (114594815): son of sevenless homolog 1 [K03099]
* KNG1 (114598043): kininogen-1 isoform X1 [K03898]
* 114606590: proteinase-activated receptor 1-like [K03914]
* F2R (114606636): proteinase-activated receptor 1-like isoform X1 [K03914]
* 114606639: proteinase-activated receptor 1-like [K03914]
* 114606839: proteinase-activated receptor 1-like [K03914]
* BDKRB2 (114590485): B2 bradykinin receptor [K03916]
* C5 (114589253): complement C5 isoform X1 [K03994]
* C7 (114606409): complement component 7 [K03996]
* C8A (114598941): complement component 8 subunit alpha [K03997]
* C8B (114598937): complement component 8 subunit beta [K03998]
* C8G (114607326): complement component 8 subunit gamma [K03999]
* C9 (114606492): complement component 9 [K04000]
* CHRM1 (114586618): muscarinic acetylcholine receptor M1 [K04129]
* CHRM2 (114605279): muscarinic acetylcholine receptor M2 [K04130]
* CHRM3 (114594429): muscarinic acetylcholine receptor M3 [K04131]
* CHRM4 (114596001): muscarinic acetylcholine receptor M4 [K04132]
* CHRM5 (114593576): muscarinic acetylcholine receptor M5 [K04133]
* CXCR4 (114604641): C-X-C chemokine receptor type 4 [K04189]
* LPAR4 (114589214): lysophosphatidic acid receptor 4 [K04275]
* 114599968: lysophosphatidic acid receptor 6-like [K04275]
* 114585716: lysophosphatidic acid receptor 3-like [K04289]
* LPAR1 (114587543): lysophosphatidic acid receptor 1 [K04289]
* LPAR2 (114592871): lysophosphatidic acid receptor 2 [K04291]
* GNA12 (114584033): guanine nucleotide-binding protein subunit alpha-12 [K04346]
* GNG12 (114598872): guanine nucleotide-binding protein G(I)/G(S)/G(O) subunit gamma-12 [K04347]
* EGF (114604055): pro-epidermal growth factor isoform X1 [K04357]
* FGF7 (114584997): fibroblast growth factor 7 [K04358]
* FGF22 (114588594): fibroblast growth factor 22 [K04358]
* FGF16 (114589344): fibroblast growth factor 16 isoform X1 [K04358]
* FGF18 (114593638): LOW QUALITY PROTEIN: fibroblast growth factor 18 [K04358]
* FGF9 (114595727): fibroblast growth factor 9 [K04358]
* FGF3 (114596867): fibroblast growth factor 3 [K04358]
* FGF4 (114596868): fibroblast growth factor 4 [K04358]
* FGF6 (114596925): fibroblast growth factor 6 [K04358]
* FGF8 (114597563): fibroblast growth factor 8 isoform X1 [K04358]
* FGF5 (114603754): fibroblast growth factor 5 [K04358]
* FGF20 (114604225): fibroblast growth factor 20 [K04358]
* FGF10 (114606419): fibroblast growth factor 10 [K04358]
* PDGFA (114584301): platelet-derived growth factor subunit A [K04359]
* EGFR (114607096): epidermal growth factor receptor isoform X1 [K04361; EC 2.7.10.1]
* FGFR1 (114585343): fibroblast growth factor receptor 1 isoform X1 [K04362; EC 2.7.10.1]
* PDGFRA (114604335): platelet-derived growth factor receptor alpha isoform X1 [K04363; EC 2.7.10.1]
* BRAF (114604938): serine/threonine-protein kinase B-raf isoform X1 [K04365; EC 2.7.11.1]
* RAF1 (114591641): RAF proto-oncogene serine/threonine-protein kinase isoform X1 [K04366; EC 2.7.11.1]
* 114590303: LOW QUALITY PROTEIN: serine/threonine-protein kinase mos-like [K04367; EC 2.7.11.1]
* MOS (114600061): proto-oncogene serine/threonine-protein kinase mos [K04367; EC 2.7.11.1]
* MAP2K1 (114584876): dual specificity mitogen-activated protein kinase kinase 1 [K04368; EC 2.7.12.2]
* MAP2K2 (114588247): dual specificity mitogen-activated protein kinase kinase 2 [K04369; EC 2.7.12.2]
* MAPK3 (114582021): mitogen-activated protein kinase 3 [K04371; EC 2.7.11.24]
* MAPK1 (114586322): mitogen-activated protein kinase 1 [K04371; EC 2.7.11.24]
* RAC1 (114584851): ras-related C3 botulinum toxin substrate 1 isoform X1 [K04392]
* CDC42 (114602591): cell division control protein 42 homolog isoform X1 [K04393]
* PAK1 (114595565): serine/threonine-protein kinase PAK 1 [K04409; EC 2.7.11.1]
* PAK2 (114597726): serine/threonine-protein kinase PAK 2 [K04410; EC 2.7.11.1]
* 114581979: C-crk adapter molecule crk [K04438]
* CRK (114585132): adapter molecule crk isoform X1 [K04438]
* CRKL (114586239): crk-like protein [K04438]
* AKT3 (114594443): RAC-gamma serine/threonine-protein kinase isoform X1 [K04456; EC 2.7.11.1]
* AKT2 (114603190): RAC-beta serine/threonine-protein kinase [K04456; EC 2.7.11.1]
* AKT1 (114605978): RAC-alpha serine/threonine-protein kinase [K04456; EC 2.7.11.1]
* 114587551: transforming protein RhoA-like isoform X1 [K04513]
* RHOA (114591506): transforming protein RhoA [K04513]
* ROCK1 (114600698): rho-associated protein kinase 1 isoform X1 [K04514; EC 2.7.11.39]
* INS (114585088): insulin [K04526]
* GNA13 (114588210): guanine nucleotide-binding protein subunit alpha-13 [K04639]
* INSRR (114586941): insulin receptor-related protein isoform X1 [K05086; EC 2.7.10.1]
* PDGFRB (114591343): platelet-derived growth factor receptor beta [K05089; EC 2.7.10.1]
* FGFR2 (114597424): fibroblast growth factor receptor 2 isoform X1 [K05093; EC 2.7.10.1]
* FGFR3 (114596954): fibroblast growth factor receptor 3 isoform X1 [K05094; EC 2.7.10.1]
* FGFR4 (114591436): fibroblast growth factor receptor 4 isoform X1 [K05095; EC 2.7.10.1]
* PDGFD (114595668): platelet-derived growth factor D [K05450]
* PDGFC (114603981): platelet-derived growth factor C [K05450]
* 114581834: brain-specific angiogenesis inhibitor 1-associated protein 2-like isoform X1 [K05627]
* BAIAP2 (114588889): brain-specific angiogenesis inhibitor 1-associated protein 2 isoform X1 [K05627]
* ACTB (114584064): actin, cytoplasmic 1 [K05692]
* ACTG1 (114588783): actin, cytoplasmic 2 [K05692]
* 114604348: actin, cytoplasmic 3-like [K05692]
* 114604489: actin, clone 302-like [K05692]
* ACTN1 (114595039): alpha-actinin-1 isoform X1 [K05699]
* ACTN4 (114603224): alpha-actinin-4 isoform X1 [K05699]
* VCL (114597039): vinculin isoform X1 [K05700]
* SRC (114599561): proto-oncogene tyrosine-protein kinase Src isoform X1 [K05704; EC 2.7.10.2]
* FN1 (114583263): LOW QUALITY PROTEIN: fibronectin [K05717]
* ITGAL (114581671): integrin alpha-L isoform X1 [K05718]
* 114607514: LOW QUALITY PROTEIN: integrin beta-1-like [K05719]
* ITGB1 (114607723): integrin beta-1 isoform X1 [K05719]
* FGD1 (114587579): FYVE, RhoGEF and PH domain containing 1 [K05720]
* FGD3 (114591678): FYVE, RhoGEF and PH domain containing 3 [K05722]
* PTK2 (114600216): focal adhesion kinase 1 isoform X1 [K05725; EC 2.7.10.2]
* BCAR1 (114601800): breast cancer anti-estrogen resistance 1 [K05726]
* ARHGEF6 (114588917): rho guanine nucleotide exchange factor 6 isoform X1 [K05729]
* VAV1 (114587874): guanine nucleotide exchange factor VAV [K05730]
* VAV2 (114588830): guanine nucleotide exchange factor VAV [K05730]
* VAV3 (114598685): guanine nucleotide exchange factor VAV [K05730]
* TIAM1 (114596030): T-lymphoma invasion and metastasis-inducing protein 1 [K05731]
* ARHGAP35 (114603283): rho GTPase-activating protein 35 [K05732]
* PAK3 (114589044): serine/threonine-protein kinase PAK 3 isoform X1 [K05733; EC 2.7.11.1]
* PAK4 (114603121): serine/threonine-protein kinase PAK 4-like isoform X1 [K05734; EC 2.7.11.1]
* PAK6 (114593739): serine/threonine-protein kinase PAK 6-like [K05735; EC 2.7.11.1]
* PAK5 (114593660): serine/threonine-protein kinase PAK 5 isoform X1 [K05736; EC 2.7.11.1]
* GIT1 (114585116): ARF GTPase-activating protein GIT1 isoform X1 [K05737]
* DIAPH1 (114601107): LOW QUALITY PROTEIN: protein diaphanous homolog 1-like [K05740]
* DIAPH2 (114589056): protein diaphanous homolog 2 isoform X1 [K05741]
* SLC9A1 (114601510): solute carrier family 9 (sodium/hydrogen exchanger), member 1 [K05742]
* LIMK1 (114585555): LIM domain kinase 1 isoform X1 [K05743; EC 2.7.11.1]
* LIMK2 (114586085): LIM domain kinase 2 isoform X1 [K05744; EC 2.7.11.1]
* DIAPH3 (114596621): protein diaphanous homolog 3 isoform X1 [K05745]
* ENAH (114594619): enabled [K05746]
* WASF2 (114601496): wiskott-Aldrich syndrome protein family member 2 [K05748]
* CYFIP2 (114591397): cytoplasmic FMR1-interacting protein 2 isoform X1 [K05749]
* CYFIP1 (114596347): cytoplasmic FMR1-interacting protein 1 isoform X1 [K05749]
* NCKAP1 (114584560): NCK-associated protein 1 [K05750]
* NCKAP1L (114592905): NCK-associated protein 1 [K05750]
* ABI2 (114581605): abl interactor 2 [K05751]
* BRK1 (114591500): chromosome 3 open reading frame 10 [K05752]
* WASF1 (114594035): wiskott-Aldrich syndrome protein family member 1 isoform X1 [K05753]
* ARPC5L (114589517): actin-related protein 2/3 complex subunit 5-like protein [K05754]
* ARPC5 (114598499): actin-related protein 2/3 complex subunit 5 isoform X1 [K05754]
* ARPC3 (114586153): actin-related protein 2/3 complex subunit 3 [K05756]
* ARPC1B (114584020): actin-related protein 2/3 complex subunit 1B [K05757]
* ARPC1A (114584315): actin-related protein 2/3 complex subunit 1A isoform X1 [K05757]
* ARPC2 (114603381): actin-related protein 2/3 complex subunit 2 [K05758]
* PFN1 (114582436): profilin-1 [K05759]
* PFN4 (114585159): profilin-4 [K05759]
* PFN3 (114594649): profilin-3 [K05759]
* PFN2 (114597878): profilin-2 isoform X1 [K05759]
* PXN (114586193): paxillin [K05760]
* RDX (114595695): radixin isoform X1 [K05762]
* MSN (114588989): moesin [K05763]
* TMSB4X (114596288): thymosin beta-4 [K05764]
* CFL1 (114586184): cofilin-1 [K05765]
* CFL2 (114592593): cofilin-2 isoform X1 [K05765]
* SSH1 (114582383): protein phosphatase Slingshot homolog 1-like isoform X1 [K05766; EC 3.1.3.16, 3.1.3.48]
* SSH2 (114585818): protein phosphatase Slingshot homolog 2 [K05766; EC 3.1.3.16, 3.1.3.48]
* SSH3 (114601890): protein phosphatase Slingshot homolog 3 [K05766; EC 3.1.3.16, 3.1.3.48]
* IQGAP3 (114586384): ras GTPase-activating-like protein IQGAP3 isoform X1 [K05767]
* IQGAP2 (114606150): ras GTPase-activating-like protein IQGAP2 isoform X1 [K05767]
* GSN (114589013): gelsolin isoform X1 [K05768]
* SCIN (114607002): LOW QUALITY PROTEIN: adseverin [K05768]
* SPATA13 (114595736): LOW QUALITY PROTEIN: uncharacterized protein LOC114595736 [K05769]
* ARHGEF4 (114597629): LOW QUALITY PROTEIN: rho guanine nucleotide exchange factor 4 [K05769]
* PPP1CB (114594578): serine/threonine-protein phosphatase PP1-beta catalytic subunit [K06269; EC 3.1.3.16]
* 114594579: serine/threonine-protein phosphatase PP1-beta catalytic subunit-like [K06269; EC 3.1.3.16]
* PPP1CA (114602049): serine/threonine-protein phosphatase PP1-alpha catalytic subunit [K06269; EC 3.1.3.16]
* PPP1CC (114602733): serine/threonine-protein phosphatase PP1-gamma catalytic subunit isoform X1 [K06269; EC 3.1.3.16]
* 114581610: integrin alpha-M-like isoform X1 [K06461]
* ITGB2 (114582534): integrin beta-2 [K06464]
* ITGA2B (114608018): integrin alpha-IIb [K06476]
* ITGA1 (114606185): integrin alpha-1 [K06480]
* ITGA2 (114606334): integrin alpha-2 [K06481]
* ITGA3 (114581847): integrin alpha-3 isoform X1 [K06482]
* ITGA4 (114606234): integrin alpha-4 [K06483]
* ITGA5 (114592908): integrin alpha-5 isoform X1 [K06484]
* ITGA6 (114606949): integrin alpha-6 isoform X1 [K06485]
* ITGAV (114606136): integrin alpha-V [K06487]
* ITGB3 (114581803): integrin beta-3 [K06493]
* ITGAE (114585821): LOW QUALITY PROTEIN: integrin alpha-E [K06524]
* ITGB4 (114590622): integrin beta-4 isoform X1 [K06525]
* ITGA7 (114587502): integrin alpha-7 isoform X1 [K06583]
* ITGA8 (114607892): integrin alpha-8 isoform X1 [K06584]
* ITGA9 (114607638): integrin alpha-9 [K06585]
* ITGA10 (114586606): integrin alpha-10 [K06586]
* ITGA11 (114584207): LOW QUALITY PROTEIN: integrin alpha-11 [K06587]
* ITGB5 (114604009): integrin beta-5 [K06588]
* ITGB6 (114605502): integrin beta-6 [K06589]
* ITGB7 (114586210): integrin beta-7 isoform X1 [K06590]
* ITGB8 (114607027): integrin beta-8 isoform X1 [K06591]
* ARHGEF12 (114585904): LOW QUALITY PROTEIN: rho guanine nucleotide exchange factor 12 [K07532]
* KRAS (114605215): GTPase KRas isoform X1 [K07827]
* 114608097: GTPase HRas-like [K07827]
* NRAS (114599398): GTPase NRas [K07828]
* RRAS (114581680): ras-related protein R-Ras [K07830]
* RRAS2 (114598511): ras-related protein R-Ras2 isoform X1 [K07830]
* MRAS (114603604): ras-related protein M-Ras isoform X1 [K07831]
* RAC2 (114605675): ras-related C3 botulinum toxin substrate 2 [K07860]
* RAC3 (114589702): ras-related C3 botulinum toxin substrate 3 isoform X1 [K07861]
* EZR (114594297): ezrin isoform X1 [K08007]
* LPAR5 (114588139): lysophosphatidic acid receptor 5 [K08390]
* ARAF (114587447): serine/threonine-protein kinase A-Raf isoform X1 [K08845; EC 2.7.11.1]
* CXCL12 (114596977): stromal cell-derived factor 1 [K10031]
* MYL2 (114602734): myosin regulatory light chain 2, ventricular/cardiac muscle isoform [K10351]
* MYH11 (114583987): myosin-11 isoform X1 [K10352]
* MYH10 (114590752): myosin-10 isoform X1 [K10352]
* MYH9 (114605121): myosin-9 [K10352]
* 114607974: myosin-10-like isoform X1 [K10352]
* PPP1R12B (114599419): protein phosphatase 1 regulatory subunit 12B isoform X1 [K12329]
* ARHGEF1 (114603358): rho guanine nucleotide exchange factor 1 isoform X1 [K12330]
* MYL5 (114587600): myosin light chain 5 [K12753]
* MYL7 (114585940): myosin regulatory light chain 2, atrial isoform [K12754]
* MYL9 (114599524): myosin regulatory light polypeptide 9 [K12755]
* MYL10 (114585755): myosin regulatory light chain 10 [K12756]
* MYL12B (114600714): myosin regulatory light chain 2, smooth muscle minor isoform isoform X1 [K12757]
* MYL11 (114582017): myosin regulatory light chain 2, skeletal muscle isoform [K12758]
* DOCK1 (114597381): dedicator of cytokinesis protein 1 [K13708]
* ARHGEF7 (114596464): rho guanine nucleotide exchange factor 7 isoform X1 [K13710]
* IQGAP1 (114584440): LOW QUALITY PROTEIN: ras GTPase-activating-like protein IQGAP1 [K16848]
* 114586444: actin-related protein 2-like [K17260]
* ACTR2 (114593569): actin-related protein 2 isoform X1 [K17260]
* PDGFB (114605091): platelet-derived growth factor subunit B isoform X1 [K17386]
* ROCK2 (114593802): rho-associated protein kinase 2 isoform X1 [K17388; EC 2.7.11.39]
* PPP1R12C (114608033): protein phosphatase 1 regulatory subunit 12C isoform X1 [K17457]
* FGF1 (114591226): fibroblast growth factor 1 isoform X1 [K18496]
* FGF2 (114604525): fibroblast growth factor 2 [K18497]
* ACTR3 (114604384): actin-related protein 3 [K18584]
* ACTR3B (114607371): actin-related protein 3B [K18584]
* FGF23 (114596926): fibroblast growth factor 23 [K22428]
* FGF21 (114582678): fibroblast growth factor 21 [K22429]
* FGF19 (114596871): fibroblast growth factor 19 [K22603]
* 114590875: uncharacterized protein LOC114590875 [K23612]
* WASL (114605004): neural Wiskott-Aldrich syndrome protein isoform X1 [K23612]
* RGCC (114601068): regulator of cell cycle RGCC [K26108]
* CYRIA (114593815): CYFIP-related Rac1 interactor [K27976]
* CYRIB (114600248): CYFIP-related Rac1 interactor [K27976]
* 114601682: CYFIP-related Rac1 interactor [K27976]
